# Cationic antimicrobial peptide (CAMP) resistance - Claveliimonas bilis
KEGG pathway cbil01503
Organism: Claveliimonas bilis (Prokaryotes > Bacteria > Clostridia > Claveliimonas)
Derived from the reference map by orthology, which does not show that the pathway is active here.
Class: Human Diseases > Drug resistance: antimicrobial

Cationic antimicrobial peptides (CAMPs) play an important role in host defense against microbial infection and are key components of the innate immune response. These are found among all classes of life ranging from prokaryotes to humans. In addition to the natural peptides, thousands of synthetic variants have been produced. CAMPs weaken the integrity of the bacterial inner and outer membranes and subsequently kill bacterial cells. On the other hand, bacteria have developed a number of mechanisms against CAMPs. These resistance mechanisms include decreased affinity to CAMPs by substitution of anionic cell surface constituents with cationic molecules; biosynthesis and crosslinking of cell envelope components; external trapping mechanisms that bind or neutralize the CAMPs by direct secretion of proteins, or the release of CAMPs binding molecules from the host cell surface; membrane efflux pumps; and production of peptidases.

Genes:
- cwlD (EUBC25_13320): N-acetylmuramoyl-L-alanine amidase CwlD [K01448; EC 3.5.1.28]
- EUBC25_16790: hypothetical protein [K01448; EC 3.5.1.28]
- htrA (EUBC25_03560): serine protease Do-like HtrA [K04771; EC 3.4.21.107]
- EUBC25_16370: hypothetical protein [K04771; EC 3.4.21.107]
